Organism: Alsobacter soli. Proteins placed by automatic annotation (unreviewed entries).

Sub-pathway: (S)-tetrahydrodipicolinate from L-aspartate
Step 1 of 4: aspartate kinase (EC 2.7.2.4). Genes: SLNSH_05590 (A0A2T1HW10)
  L-aspartate + ATP = 4-phospho-L-aspartate + ADP [RHEA:23776]
Step 2 of 4: aspartate-semialdehyde dehydrogenase (EC 1.2.1.11). Genes: asd (SLNSH_11640, A0A2T1HSW6)
  L-aspartate 4-semialdehyde + phosphate + NADP(+) = 4-phospho-L-aspartate + NADPH + H(+) [RHEA:24284]
Step 3 of 4: 4-hydroxy-tetrahydrodipicolinate synthase (EC 4.3.3.7). Genes: dapA (SLNSH_22395, A0A2T1HM50)
  L-aspartate 4-semialdehyde + pyruvate = (2S,4S)-4-hydroxy-2,3,4,5-tetrahydrodipicolinate + H2O + H(+) [RHEA:34171]
Step 4 of 4: 4-hydroxy-tetrahydrodipicolinate reductase (EC 1.17.1.8). Genes: dapB (SLNSH_19400, A0A2T1HNY5)
  (S)-2,3,4,5-tetrahydrodipicolinate + NAD(+) + H2O = (2S,4S)-4-hydroxy-2,3,4,5-tetrahydrodipicolinate + NADH + H(+) [RHEA:35323]
  (S)-2,3,4,5-tetrahydrodipicolinate + NADP(+) + H2O = (2S,4S)-4-hydroxy-2,3,4,5-tetrahydrodipicolinate + NADPH + H(+) [RHEA:35331]

Sub-pathway: LL-2,6-diaminopimelate from (S)-tetrahydrodipicolinate (succinylase route)
Step 1 of 3: 2,3,4,5-tetrahydropyridine-2,6-dicarboxylate N-succinyltransferase (EC 2.3.1.117). Genes: dapD (SLNSH_05220, A0A2T1HXI1)
  (S)-2,3,4,5-tetrahydrodipicolinate + succinyl-CoA + H2O = (S)-2-succinylamino-6-oxoheptanedioate + CoA [RHEA:17325]
Step 3 of 3: succinyl-diaminopimelate desuccinylase (EC 3.5.1.18). Genes: dapE (SLNSH_05225, A0A2T1HXF0)
  N-succinyl-(2S,6S)-2,6-diaminopimelate + H2O = (2S,6S)-2,6-diaminopimelate + succinate [RHEA:22608]

Sub-pathway: DL-2,6-diaminopimelate from LL-2,6-diaminopimelate
Step 1 of 1: diaminopimelate epimerase (EC 5.1.1.7). Genes: dapF (SLNSH_02950, A0A2T1HZ60)
  (2S,6S)-2,6-diaminopimelate = meso-2,6-diaminopimelate [RHEA:15393]

Sub-pathway: L-lysine from DL-2,6-diaminopimelate
Step 1 of 1: diaminopimelate decarboxylase (EC 4.1.1.20). Genes: lysA (SLNSH_11035, A0A2T1HTJ8)
  meso-2,6-diaminopimelate + H(+) = L-lysine + CO2 [RHEA:15101]

Pathway: L-lysine biosynthesis via DAP pathway (amino-acid biosynthesis) in Alsobacter soli.
